2-deoxy-D-ribose 1-phosphate degradation in Clostridium estertheticum

Class: Carbohydrate degradation. Proteins placed by automatic annotation (unreviewed entries).

Sub-pathway: D-glyceraldehyde 3-phosphate and acetaldehyde from 2-deoxy-alpha-D-ribose 1-phosphate
Step 2 of 2: deoxyribose-phosphate aldolase (EC 4.1.2.4). Genes: deoC (A7L45_08930, A0A1J0GH06)
  2-deoxy-D-ribose 5-phosphate = D-glyceraldehyde 3-phosphate + acetaldehyde [RHEA:12821]
